A KEGG organism pathway
Organism: Candidatus Borrelia fainii (Prokaryotes > Bacteria > Spirochaetota > Borrelia)
Genes are placed on KEGG's reference pathway by orthology. The organism may not use every step.

Genes:
  mraY (BOFE_05560): phospho-N-acetylmuramoyl-pentapeptide-transferase [K01000; EC 2.7.8.13]
  alr (BOFE_07010): alanine racemase [K01775; EC 5.1.1.1]
  ddl (BOFE_06620): D-alanine--D-alanine ligase [K01921; EC 6.3.2.4]
  murF (BOFE_05550): UDP-N-acetylmuramoyl-tripeptide--D-alanyl-D-alanine ligase [K01929; EC 6.3.2.10]
  murG (BOFE_01080): UDP-N-acetylglucosamine--N-acetylmuramyl-(pentapeptide) pyrophosphoryl-undecaprenol N-acetylglucosamine transferase [K02563; EC 2.4.1.227]
  BOFE_02870: D-alanyl-D-alanine carboxypeptidase [K07260; EC 3.4.17.14]

The pathway described above: Vancomycin resistance - Candidatus Borrelia fainii
KEGG pathway bfai01502
Class: Human Diseases > Drug resistance: antimicrobial

Vancomycin (VCM) is a glycopeptide antibiotic agent that inhibits the synthesis of peptidolgycan in the production of bacterial cell walls. It is active in most Gram-positive bacteria and acts by binding to the D-Ala-D-Ala C-terminus of pentapeptide, thus blocking the addition of subunits to the peptidoglycan backbone. The resistance to VCM was first described among enterococci in the late 1980s in Europe. Subsequently, vancomycin-resistant enteococci (VRE) have been observed in many countries. The genes encoding resistance are carried on plasmids that can tranfer themselves from cell to cell and on tranponsons that can jump from plamids to the chromosome. Up to now, at least six resistance operon types are characterized, namely VanA, VanB, VanC, VanD, VanE and VanG. The VanA and VanB operons are detected on plasmids or in the chromosome, whereas the rest are found in the chromosome. In addition, Streptomyces, which is non-pathogenic, non-glycopeptide-producing actinomycete, also shows high-level resistance to VCM. In Streptomyces, novel genes (vanK and vanJ) are characterized with no counterparts found in the resistance clusters of pathogenic bacteria. The expression of vancomycin resistance pathway is induced by the VanS-VanR two component system, and D-Ala-D-Lac or D-Ala-D-Ser dipsipeptides are formed in place of D-Ala-D-Ala dipeptide. Thus, VCM cannot bind to pentadepsipeptide[D-Lac] or pentadepsipeptide[D-Ser]. The D-Ala-D-Lac variation shows high levels of resistance to VCM, especially in VanA type, wheras the D-Ala-D-Ser variation shows low levels of resistance. The modified pepidoglycan can interact with cross-linking enzymes (PBPs), thus cell wall is successfully formed.
